Organism: Petunia axillaris
Source: MapMan bin assignment (PLAZA 5.0)

Genes assigned to this bin (1):
- Peaxi162Scf00069g01432

MapMan bin: Lipid metabolism > sphingolipid biosynthesis > ketosphinganine reductase (TSC10)
Identifier: 5.4.3
Parent bin: Lipid metabolism > sphingolipid biosynthesis
